# Cellular respiration > oxidative phosphorylation > cytochrome c oxidase complex

Organism: Acer truncatum
Source: MapMan bin assignment (PLAZA 5.0)

Cellular respiration > oxidative phosphorylation > cytochrome c oxidase complex > core components (7):
- Atru.chr1.3142
- Atru.chr7.456
- Atru.chr5.995
- Atru.chr6.2351
- Atru.chr13.1123
- Atru.chr7.2380
- Atru.chr3.1087

Cellular respiration > oxidative phosphorylation > cytochrome c oxidase complex > accessory assembly components (10):
Atru.chr1.1960 Atru.chr12.797 Atru.chr2.2623 Atru.chr2.2684 Atru.chr4.107 Atru.chr4.1444 Atru.chr8.2267 Atru.chr9.1999 Atru.chr9.2381 Atru.ctg114.13

Identifier: 2.4.5
Parent bin: Cellular respiration > oxidative phosphorylation
Child terms with annotated genes: Cellular respiration > oxidative phosphorylation > cytochrome c oxidase complex > core components (7); Cellular respiration > oxidative phosphorylation > cytochrome c oxidase complex > accessory assembly components (10)
